RNA degradation - Ancylobacter pratisalsi
KEGG pathway apra03018
Organism: Ancylobacter pratisalsi (Prokaryotes > Bacteria > Alphaproteobacteria > Ancylobacter)
Genes are placed on KEGG's reference pathway by orthology. The organism may not use every step.
Class: Genetic Information Processing > Folding, sorting and degradation

The correct processing, quality control and turnover of cellular RNA molecules are critical to many aspects in the expression of genetic information. In eukaryotes, two major pathways of mRNA decay exist and both pathways are initiated by poly(A) shortening of the mRNA. In the 5' to 3' pathway, this is followed by decapping which then permits the 5' to 3' exonucleolytic degradation of transcripts. In the 3' to 5' pathway, the exosome, a large multisubunit complex, plays a key role. The exosome exists in archaeal cells, too. In bacteria, endoribonuclease E, a key enzyme involved in RNA decay and processing, organizes a protein complex called degradosome. RNase E or R interacts with the phosphate-dependent exoribonuclease polynucleotide phosphorylase, DEAD-box helicases, and additional factors in the RNA-degrading complex.

[Genes]
G3A50_10505: RNA pyrophosphohydrolase [K08311; EC 3.6.1.-]
G3A50_01260: Rne/Rng family ribonuclease [K08300; EC 3.1.26.12]
eno (G3A50_19830): phosphopyruvate hydratase [K01689; EC 4.2.1.11]
pnp (G3A50_09625): polyribonucleotide nucleotidyltransferase [K00962; EC 2.7.7.8]
G3A50_10335: DEAD/DEAH box helicase [K11927; EC 5.6.2.7]
rnr (G3A50_00305): ribonuclease R [K12573; EC 3.1.13.1]
G3A50_10985: DEAD/DEAH box helicase [K05592; EC 5.6.2.7]
recQ (G3A50_04390): DNA helicase RecQ [K03654; EC 5.6.2.4]
rho (G3A50_10135): transcription termination factor Rho [K03628]
G3A50_19605: ribonuclease J [K12574; EC 3.1.-.-]
dnaK (G3A50_09025): molecular chaperone DnaK [K04043]
groL (G3A50_15935): chaperonin GroEL [K04077; EC 5.6.1.7]
groL (G3A50_18870): chaperonin GroEL [K04077; EC 5.6.1.7]
hfq (G3A50_19935): RNA chaperone Hfq [K03666]
G3A50_01370: RNA degradosome polyphosphate kinase [K00937; EC 2.7.4.1]
ppk2 (G3A50_09085): polyphosphate kinase 2 [K22468; EC 2.7.4.34]
G3A50_02990: CCA tRNA nucleotidyltransferase [K00970; EC 2.7.7.19]
